One subsystem of 16bestgem Saccharina latissima FEMALE, a genome-scale metabolic model of Saccharina latissima: 3 reactions and 9 genes.

- S-adenosyl-L-homocysteine + H2O → S-ribosyl-L-homocysteine + adenine in the cytosol. S-Adenosyl-L-homocysteine homocysteinylribohydrolase, encoded by S_latissima_F_contig724_15124_1.
- L-cystathionine + H2O → L-cysteine + 2-oxobutanoate + ammonium in the cytosol. cystathionine gamma-lyase, encoded by (S_latissima_F_contig92_16954_1) or (S_latissima_F_contig10_21_1) or (S_latissima_F_contig1162_1297_1) or (S_latissima_F_contig652_14307_1).
- L-serine + acetyl-CoA → O-acetyl-L-serine + coenzyme A in the cytosol. serine O-acetyltransferase, encoded by (S_latissima_F_contig1451_3294_1) or (S_latissima_F_contig1580_3992_1) or (S_latissima_F_contig110_867_1) or (S_latissima_F_contig1614_4193_1).

Genes: S_latissima_F_contig724_15124_1, S_latissima_F_contig92_16954_1, S_latissima_F_contig10_21_1, S_latissima_F_contig1162_1297_1, S_latissima_F_contig652_14307_1, S_latissima_F_contig1451_3294_1, S_latissima_F_contig1580_3992_1, S_latissima_F_contig110_867_1, S_latissima_F_contig1614_4193_1

Subsystem: L-cysteine biosynthesis VI (reverse transsulfuration)